Pathway: Quorum sensing - Proteus hauseri
KEGG pathway phau02024
Organism: Proteus hauseri (Prokaryotes > Bacteria > Enterobacteria > Proteus)
Derived from the reference map by orthology, which does not show that the pathway is active here.
Class: Cellular Processes > Cellular community - prokaryotes

Interactions and regulation (reference wiring, genes placed by orthology)
PH4a_01595 [glrK] activates PH4a_01585 [glrR] by phosphorylation.
PH4a_01585 [glrR] indirectly represses expression of PH4a_10960 [fusK] and PH4a_10965 [fusR].
PH4a_11615 [luxS] is linked to R-THMF (relation type not given).
PH4a_10960 [fusK] activates PH4a_10965 [fusR] by phosphorylation.
PH4a_05670 [crp] induces expression of PH4a_05290 [zur].

Genes
PH4a_11615: S-ribosylhomocysteine lyase [K07173; EC 4.4.1.21]
PH4a_08295: RNA chaperone Hfq [K03666]
PH4a_14795: anthranilate synthase component I [K01657; EC 4.1.3.27]
PH4a_14790: anthranilate synthase component II [K01658; EC 4.1.3.27]
PH4a_11660: 3-deoxy-7-phosphoheptulonate synthase [K01626; EC 2.5.1.54]
PH4a_12305: 3-deoxy-7-phosphoheptulonate synthase [K01626; EC 2.5.1.54]
PH4a_14330: 3-deoxy-7-phosphoheptulonate synthase [K01626; EC 2.5.1.54]
PH4a_01595: sensor histidine kinase [K07711; EC 2.7.13.3]
PH4a_01585: two-component system response regulator GlrR [K07715]
PH4a_00085: flagellar transcriptional regulator FlhD [K02403]
PH4a_18070: flagellar transcriptional regulator FlhD [K02403]
PH4a_00080: flagellar transcriptional regulator FlhC [K02402]
PH4a_15585: two-component system response regulator KdpE [K07667]
PH4a_10960: MASE1 sensor histidine kinase [K20263; EC 2.7.13.3]
PH4a_10965: DNA-binding response regulator [K20264]
PH4a_06555: glutamate decarboxylase [K01580; EC 4.1.1.15]
gadC (PH4a_06560): glutamate:gamma-aminobutyrate antiporter [K20265]
PH4a_02380: long-chain fatty acid--CoA ligase [K01897; EC 6.2.1.3]
PH4a_16115: long-chain-fatty-acid--CoA ligase FadD [K01897; EC 6.2.1.3]
PH4a_05670: cAMP-activated global transcriptional regulator CRP [K10914]
PH4a_05290: transcriptional regulator Zur [K09823]
ribA (PH4a_14875): GTP cyclohydrolase II [K01497; EC 3.5.4.25]
PH4a_10405: bifunctional diaminohydroxyphosphoribosylaminopyrimidine deaminase/5-amino-6-(5-phosphoribosylamino)uracil reductase RibD [K11752; EC 3.5.4.26, 1.1.1.193]
PH4a_15070: EamA-like transporter family protein [K09936]
PH4a_17005: hypothetical protein [K09936]
PH4a_05075: efflux transporter periplasmic adaptor subunit [K18306]
PH4a_05080: multidrug efflux protein [K18307]
PH4a_14625: oligopeptide ABC transporter substrate-binding protein OppA [K15580]
PH4a_16700: oligopeptide ABC transporter substrate-binding protein OppA [K15580]
PH4a_16705: oligopeptide ABC transporter substrate-binding protein OppA [K15580]
PH4a_16695: oligopeptide ABC transporter permease OppB [K15581]
PH4a_16690: oligopeptide ABC transporter permease OppC [K15582]
oppD (PH4a_16685): ABC transporter ATP-binding protein [K15583]
PH4a_16680: oligopeptide ABC transporter ATP-binding protein OppF [K10823]
PH4a_04510: nickel ABC transporter substrate-binding protein [K02035]
PH4a_16725: ABC transporter substrate-binding protein [K02035]
PH4a_04505: peptide ABC transporter permease [K02033]
PH4a_16730: peptide ABC transporter permease [K02033]
PH4a_04500: ABC transporter permease [K02034]
PH4a_16735: peptide ABC transporter permease [K02034]
PH4a_04495: peptide ABC transporter ATP-binding protein [K02031]
PH4a_16740: peptide ABC transporter ATP-binding protein [K02031]
PH4a_04490: nickel ABC transporter ATP-binding protein [K02032]
PH4a_07070: membrane protein insertase YidC [K03217]
PH4a_05540: preprotein translocase subunit SecE [K03073]
PH4a_08525: preprotein translocase subunit SecG [K03075]
PH4a_07820: preprotein translocase subunit SecY [K03076]
PH4a_10385: preprotein translocase subunit YajC [K03210]
PH4a_02280: preprotein translocase subunit SecA [K03070; EC 7.4.2.8]
PH4a_09435: signal recognition particle-docking protein FtsY [K03110]
PH4a_07330: protein-export chaperone SecB [K03071]
PH4a_11635: signal recognition particle protein [K03106; EC 3.6.5.4]
